Glycine and Serine Metabolism in Acidiphilium multivorum AIU301
Subsystem of EMBL GEMs Acidiphilium multivorum AIU301, a genome-scale metabolic model of Acidiphilium multivorum AIU301. It holds 10 reactions and 12 genes.
The model file names no subsystems; reactions are grouped by the subsystem or pathway that their identifiers have in BiGG, VMH, KEGG or MetaCyc, so a group may be only a fragment of its pathway.

1. D-serine dehydrogenase (DSERDHr)
   NADP+ + D-Serine <=> 2-Aminomalonate semialdehyde + H+ + NADPH  (cytosol)
   Genes: WP_013640318.1

2. L-serine dehydrogenase (LSERDHr), EC 1.1.1.276
   NADP+ + L-Serine <=> 2-Aminomalonate semialdehyde + H+ + NADPH  (cytosol)
   Genes: WP_013640318.1

3. Glycerate kinase (GLYCK2), EC 2.7.1.31
   ATP + (R)-Glycerate => D-Glycerate 2-phosphate + ADP + H+  (cytosol)
   Genes: WP_013640786.1

4. Phosphoglycerate dehydrogenase (PGCD), EC 1.1.1.95
   3-Phospho-D-glycerate + NAD+ => 3-Phosphohydroxypyruvate + H+ + NADH  (cytosol)
   Genes: WP_007421625.1 or WP_007422609.1 or WP_012040207.1 or WP_013634934.1

5. Phosphoserine transaminase (PSERT), EC 2.6.1.52
   3-Phosphohydroxypyruvate + L-Glutamate => 2-Oxoglutarate + O-Phospho-L-serine  (cytosol)
   Genes: WP_013640932.1

6. Phosphoserine phosphatase (L-serine) (PSP_L), EC 3.1.3.3
   H2O + O-Phospho-L-serine => Phosphate + L-Serine  (cytosol)
   Genes: WP_007422067.1

7. Glycine hydroxymethyltransferase, reversible (GHMT2r), EC 2.1.2.1
   L-Serine + 5,6,7,8-Tetrahydrofolate <=> Glycine + H2O + 5,10-Methylenetetrahydrofolate  (cytosol)
   Genes: WP_007423351.1

8. Glycine C-acetyltransferase (GLYAT), EC 2.3.1.37
   Acetyl-CoA + Glycine <=> L-2-Amino-3-oxobutanoate + CoA  (cytosol)

9. L-serine deaminase (SERD_L), EC 4.3.1.19
   L-Serine => Ammonium + Pyruvate  (cytosol)
   Genes: WP_007421934.1 or WP_007422524.1 or WP_048858121.1

10. D-serine deaminase (SERD_D), EC 4.3.1.18
   D-Serine => Ammonium + Pyruvate  (cytosol)
   Genes: WP_007421934.1